Fatty acid beta-oxidation in Roseovarius marisflavi

Class: Lipid metabolism. Proteins placed by automatic annotation (unreviewed entries).

Member: 3-hydroxyacyl-CoA dehydrogenase (EC 1.1.1.35). Genes: SAMN05444414_11569 (A0A1M7AXX9)
  a (3S)-3-hydroxyacyl-CoA + NAD(+) = a 3-oxoacyl-CoA + NADH + H(+) [RHEA:22432]
Other members. Genes: SAMN05444414_13812 (A0A1M7DBD0)
